Organism: Schrenkiella parvula
Source: MapMan bin assignment (PLAZA 5.0)

Genes assigned to this bin (1):
- Sp6g16710

MapMan bin: Coenzyme metabolism > thiamine pyrophosphate biosynthesis > thiazole biosynthesis > biosynthetic protein (Thi4)
Identifier: 7.2.2.1
Parent bin: Coenzyme metabolism > thiamine pyrophosphate biosynthesis > thiazole biosynthesis
